A KEGG organism pathway
Organism: Stigmatella aurantiaca (Prokaryotes > Bacteria > Myxococcota > Stigmatella)
Derived from the reference map by orthology, which does not show that the pathway is active here.

Genes:
  STAUR_1596: UDP-N-acetylmuramyl pentapeptide phosphotransferase/UDP-N-acetylglucosamine-1-phosphate [K02851; EC 2.7.8.33, 2.7.8.35]
  algI (STAUR_7297): Alginate biosynthesis protein AlgI [K19294]
  STAUR_2347: serine O-acetyltransferase [K00640; EC 2.3.1.30]
  STAUR_3698: Transferase hexapeptide repeat family protein [K00640; EC 2.3.1.30]

Name of this pathway: Exopolysaccharide biosynthesis - Stigmatella aurantiaca
KEGG pathway sur00543
Class: Metabolism > Glycan biosynthesis and metabolism

Extracellular polysaccharides or exopolysaccharides (EPS) are diverse macromolecules synthesized by microorganisms and secreted into the surrounding environment. Major parts of biofilms for bacterial communities are formed by exopolysaccharides, such as colonic acid, alginate, Psl polysaccharide, poly-N-acetyl-glucosamine and vibrio polysaccharide. Other examples of EPSs include amylovoran and stewartan in plant-pathogenic bacteria, as well as industrially used xanthan.
